# Arachidonic acid metabolism - Silene latifolia (white campion)
KEGG pathway slaf00590
Organism: Silene latifolia (white campion) (Eukaryotes > Plants > Eudicots > Pink family)
Derived from the reference map by orthology, which does not show that the pathway is active here.
Only part of this genome's gene assignments is listed here.
Class: Metabolism > Lipid metabolism

[Reactions]
* Phosphatidylcholine <=> Arachidonate. Phosphatidylcholine + H2O <=> 1-Acyl-sn-glycero-3-phosphocholine + Arachidonate (R01317, EC 3.1.1.4). Catalysed by secretory phospholipase A2: 141597226.
* Prostaglandin H2 <=> Prostaglandin E2 (R02265, EC 5.3.99.3). Catalysed by microsomal prostaglandin-E synthase 2: 141586437, 141586572, 141604585.
* Leukotriene A4 => Leukotriene B4. Leukotriene A4 + H2O <=> Leukotriene B4 (R03057, EC 3.3.2.6). Catalysed by leukotriene-A4 hydrolase: 141600015.
